Biotin biosynthesis in Acidovorax kalamii

Class: Cofactor biosynthesis. Proteins placed by automatic annotation (unreviewed entries).

Sub-pathway: 7,8-diaminononanoate from 8-amino-7-oxononanoate (SAM route)
Step 1 of 1: adenosylmethionine--8-amino-7-oxononanoate transaminase (EC 2.6.1.62). Genes: bioA (CBY09_19830, A0A235EGW3)
  (8S)-8-amino-7-oxononanoate + S-adenosyl-L-methionine = S-adenosyl-4-methylsulfanyl-2-oxobutanoate + (7R,8S)-7,8-diammoniononanoate [RHEA:16861]

Sub-pathway: biotin from 7,8-diaminononanoate
Step 1 of 2: dethiobiotin synthase (EC 6.3.3.3). Genes: bioD (CBY09_19835, A0A235EI84)
  (7R,8S)-7,8-diammoniononanoate + CO2 + ATP = (4R,5S)-dethiobiotin + ADP + phosphate + 3 H(+) [RHEA:15805]
Step 2 of 2: biotin synthase (EC 2.8.1.6). Genes: bioB (CBY09_19450, A0A235EIZ5)
  (4R,5S)-dethiobiotin + (sulfur carrier)-SH + 2 reduced [2Fe-2S]-[ferredoxin] + 2 S-adenosyl-L-methionine = (sulfur carrier)-H + biotin + 2 5'-deoxyadenosine + 2 L-methionine + 2 oxidized [2Fe-2S]-[ferredoxin] [RHEA:22060]

Not placed at a step:
Member: 8-amino-7-oxononanoate synthase (EC 2.3.1.47). Genes: bioF (CBY09_19840, A0A235EGV7)
  6-carboxyhexanoyl-[ACP] + L-alanine + H(+) = (8S)-8-amino-7-oxononanoate + holo-[ACP] + CO2 [RHEA:42288]
